Organism: Vreelandella sulfidaeris. Proteins placed by automatic annotation (unreviewed entries).

Sub-pathway: prephenate from chorismate
Step 1 of 1: chorismate mutase (EC 5.4.99.5); prephenate dehydratase (EC 4.2.1.51). Genes: DQ400_00930 (A0A365TT87)
  chorismate = prephenate [RHEA:13897]
  prephenate + H(+) = 3-phenylpyruvate + CO2 + H2O [RHEA:21648]

Pathway: prephenate biosynthesis (metabolic intermediate biosynthesis) in Vreelandella sulfidaeris.
